Acylcarnitine (5Z,8Z)-10-{3-[(1E,3S)-3-hydroxyoct-1-en-1-yl]oxiran-2-yl}deca-5,8-dienoylcarnitine (SMP0123548, PW125004)

Organism: Homo sapiens
Category: Metabolic

Reactions among these elements:
1. Malonyl-CoA => Acetyl-CoA + Carbon dioxide; enzyme: Malonyl-CoA decarboxylase, mitochondrial (MLYCD)
2. Acetyl-CoA + L-Carnitine <=> L-Acetylcarnitine + Coenzyme A; enzyme: Carnitine O-acetyltransferase (CRAT)
3. L-Acetylcarnitine + L-Carnitine => Acetyl-CoA + Coenzyme A; enzyme: Carnitine O-acetyltransferase (CRAT)
4. Acetyl-CoA => Malonyl-CoA; enzyme: Acetyl-CoA carboxylase 1 (ACACA)

Proteins:
Carnitine O-palmitoyltransferase 1, liver isoform (CPT1A, P50416); Long-chain fatty acid transport protein 1 (SLC27A1, Q6PCB7); Mitochondrial carnitine/acylcarnitine carrier protein (SLC25A20, O43772); Long-chain-fatty-acid--CoA ligase 1 (ACSL1, P33121); Acetyl-CoA carboxylase 1 (ACACA, Q13085); Malonyl-CoA decarboxylase, mitochondrial (MLYCD, O95822); Carnitine O-palmitoyltransferase 2, mitochondrial (CPT2, P23786); Carnitine O-acetyltransferase (CRAT, P43155); Transporter

Genes in the diagram:
SLC22A5

Compounds and other labels in the diagram:
Acetyl-CoA; Adenosine monophosphate; Adenosine triphosphate; Biotin; Carbon dioxide; Coenzyme A; Fatty Acids; L-Acetylcarnitine; L-Carnitine; Magnesium; Malonyl-CoA; Manganese; Pyrophosphate

Summary:
(5Z,8Z)-10-{3-[(1E,3S)-3-hydroxyoct-1-en-1-yl]oxiran-2-yl}deca-5,8-dienoylcarnitine is an acylcarnitine. The general role of acylcarnitines is to transport acyl-groups, organic acids and fatty acids, from the cytoplasm into the mitochondria so that they can be broken down to produce energy. As part of this process, (5Z,8Z)-10-{3-[(1E,3S)-3-hydroxyoct-1-en-1-yl]oxiran-2-yl}deca-5,8-dienoic acid is first transported into the cell via the long-chain fatty acid transport protein 1 (FATP1). Once inside the cell it undergoes a reaction to form an acyl-CoA derivative called (5Z,8Z)-10-{3-[(1E,3S)-3-hydroxyoct-1-en-1-yl]oxiran-2-yl}deca-5,8-dienoyl-CoA. This reaction is facilitated by the long-chain fatty-acid CoA ligase 1 protein, which adds a CoA moiety to appropriate acyl groups. Many acyl-CoA groups will then further react with other zwitterionic compounds such as carnitine (to form acylcarnitines) and amino acids (to form acyl amides). The carnitine needed to form acylcarnitines inside the cell is transported into the cell by the organic cation/carnitine transporter 2. In forming an acylcarnitine derivative, (5Z,8Z)-10-{3-[(1E,3S)-3-hydroxyoct-1-en-1-yl]oxiran-2-yl}deca-5,8-dienoyl-CoA reacts with L-carnitine to form (5Z,8Z)-10-{3-[(1E,3S)-3-hydroxyoct-1-en-1-yl]oxiran-2-yl}deca-5,8-dienoylcarnitine. This reaction is catalyzed by carnitine O-palmitoyltransferase. This enzyme resides in the mitochondrial outer membrane. While this reaction takes place, the (5Z,8Z)-10-{3-[(1E,3S)-3-hydroxyoct-1-en-1-yl]oxiran-2-yl}deca-5,8-dienoylcarnitine is moved into the mitochondrial intermembrane space. Following the reaction, the newly synthesized acylcarnitine is transported into the mitochondrial matrix by a mitochondrial carnitine/acylcarnitine carrier protein found in the mitochondrial inner membrane. Once in the matrix, (5Z,8Z)-10-{3-[(1E,3S)-3-hydroxyoct-1-en-1-yl]oxiran-2-yl}deca-5,8-dienoylcarnitine can react with the carnitine O-palmitoyltransferase 2 enzyme found in the mitochondrial inner membrane to once again form (5Z,8Z)-10-{3-[(1E,3S)-3-hydroxyoct-1-en-1-yl]oxiran-2-yl}deca-5,8-dienoyl-CoA and L-carnitine. (5Z,8Z)-10-{3-[(1E,3S)-3-hydroxyoct-1-en-1-yl]oxiran-2-yl}deca-5,8-dienoyl-CoA then enters into the mitochondrial beta-oxidation pathway to form aceytl-CoA. Acetyl-CoA can go on to enter the TCA cycle, or it can react with L-carnitine to form L-acetylcarnitine in a reaction catalyzed by Carnitine O-acetyltransferase. This reaction can occur in both directions, and L-acetylcarnitine and CoA can react to form acetyl-CoA and L-carnitine in certain circumstances. Finally, acetyl-CoA in the cytosol can be catalyzed by acetyl-CoA carboxylase 1 to form malonyl-CoA, which inhibits the action of carnitine O-palmitoyltransferase 1, thereby preventing (5Z,8Z)-10-{3-[(1E,3S)-3-hydroxyoct-1-en-1-yl]oxiran-2-yl}deca-5,8-dienoylcarnitine from forming and thereby preventing it from being transported into the mitochondria.

References:
PMID 1607358, PMID 8584017, PMID 14702039, PMID 12189492, PMID 7892212